Alanine and aspartate metabolism in Clostridium sulfidigenes 113A c1
Subsystem of AGORA2 Clostridium sulfidigenes 113A c1, a genome-scale metabolic model of Clostridium sulfidigenes 113A c1, version 2.01. It holds 7 reactions and 11 genes.

1. Alanine glyoxylate aminotransferase (irreversible), EC 2.6.1.44
   L-alanine + glyoxylate -> Glycine + Pyruvate  (cytosol)
   Genes: unknown gene and (IO99_RS15920 or IO99_RS17830)

2. Alanine Racemase, EC 5.1.1.1
   L-alanine <-> D-alanine  (cytosol)
   Genes: IO99_RS07970

3. D-alanine--D-alanine ligase (EC 6.3.2.4)
   2 D-alanine + ATP -> ADP + D-Alanyl-D-alanine + H+ + phosphate  (cytosol)

4. Asparagine Synthase (Glutamine-Hydrolysing), EC 6.3.5.4
   L-aspartate + ATP + L-glutamine + H2O -> AMP + L-asparagine + L-glutamate + H+ + Diphosphate  (cytosol)
   Genes: IO99_RS00825

5. L-Asparagine Amidohydrolase / Cyanoamino Acid Metabolism / Nitrogen Metabolism Ec:3.5.1.1 Ec:3.5.1.38
   L-asparagine + H2O -> L-aspartate + Ammonium  (cytosol)
   Genes: IO99_RS09260 or IO99_RS11585

6. asparagine synthetase, EC 6.3.1.1
   L-aspartate + ATP + Ammonium -> AMP + L-asparagine + H+ + Diphosphate  (cytosol)
   Genes: IO99_RS09795

7. Aspartate Transaminase, EC 2.6.1.1
   2-Oxoglutarate + L-aspartate <-> L-glutamate + Oxaloacetate  (cytosol)
   Genes: IO99_RS09925 or IO99_RS07885 or IO99_RS00025 or IO99_RS10070